One subsystem of EMBL GEMs Streptomyces autolyticus CGMCC0516, a genome-scale metabolic model of Streptomyces autolyticus CGMCC0516: 9 reactions and 13 genes.
The model file names no subsystems; reactions are grouped by the subsystem or pathway that their identifiers have in BiGG, VMH, KEGG or MetaCyc, so a group may be only a fragment of its pathway.

1. Alanine racemase, EC 5.1.1.1
   L-Alanine <=> D-Alanine  (cytosol)
   Genes: WP_079258584.1

2. D-Amino acid dehydrogenase, EC 1.4.99.1
   D-Alanine + FAD + H2O => FADH2 + Ammonium + Pyruvate  (cytosol)
   Genes: WP_079258180.1

3. L-alanine transaminase, EC 2.6.1.2
   2-Oxoglutarate + L-Alanine <=> L-Glutamate + Pyruvate  (cytosol)
   Genes: WP_069865530.1 or WP_079256792.1 or WP_079258913.1

4. Aspartate transaminase, EC 2.6.1.1
   2-Oxoglutarate + L-Aspartate <=> L-Glutamate + Oxaloacetate  (cytosol)
   Genes: WP_069862674.1 or WP_069865530.1 or WP_079255834.1 or WP_079258567.1 or WP_079260514.1

5. L-asparaginase, EC 3.5.1.38
   L-Asparagine + H2O => L-Aspartate + Ammonium  (periplasm)
   Genes: WP_079259845.1

6. L-asparaginase, EC 3.5.1.38
   L-Asparagine + H2O => L-Aspartate + Ammonium  (cytosol)
   Genes: WP_079259845.1

7. Asparagine synthetase, EC 6.3.1.1
   L-Aspartate + ATP + Ammonium => AMP + L-Asparagine + H+ + Diphosphate  (cytosol)
   Genes: WP_079259845.1

8. L-aspartate oxidase, EC 1.4.3.2
   L-Aspartate + H2O + O2 => Hydrogen peroxide + Ammonium + Oxaloacetate  (cytosol)
   Genes: WP_079260547.1

9. L-aspartase, EC 4.3.1.1
   L-Aspartate => Fumarate + Ammonium  (cytosol)
   Genes: WP_079256487.1 or WP_079259510.1

Genes: WP_079258584.1, WP_069865530.1, WP_079256792.1, WP_079258913.1, WP_079259845.1, WP_079260547.1, WP_079256487.1, WP_079259510.1, WP_069862674.1, WP_079255834.1, WP_079258567.1, WP_079260514.1, WP_079258180.1

Subsystem: Alanine and Aspartate Metabolism